N-acetylneuraminate degradation in Thermoflavimicrobium daqui

Class: Amino-sugar metabolism. Proteins placed by automatic annotation (unreviewed entries).

Sub-pathway: D-fructose 6-phosphate from N-acetylneuraminate
Step 5 of 5: glucosamine-6-phosphate deaminase (EC 3.5.99.6). Genes: nagB (DL897_11430, A0A364K4G6)
  alpha-D-glucosamine 6-phosphate + H2O = beta-D-fructose 6-phosphate + NH4(+) [RHEA:12172]
